A KEGG organism pathway
Organism: Perognathus longimembris pacificus (Pacific pocket mouse) (Eukaryotes > Animals > Mammals > Rodents)
The steps and any description are KEGG's general ones. This genome's genes are matched to them by orthology.

## Interactions and regulation (reference wiring, genes placed by orthology)
- Key: -> activation, -| inhibition, => induced expression, =| repressed expression, --- binding, -+- dissociation, ..> indirect effect, -/- lost interaction, ... state change.
- Cdh1 -> Ctnnb1
- Ctnnb1 is linked to Ctnna1/Ctnna3/Ctnna2 and Arhgap10 (relation type not given)
- Arhgap10 -> Actb group (Actb, Actg1, 125338676 [ACTB_G1], 125339041 [ACTB_G1], 125350357 [ACTB_G1], 125353241 [ACTB_G1])
- Cbl ubiquitinates Met
- Met phosphorylates Gab1
- Gab1 -> Pik3r2 group (Pik3r2, Pik3r3, Pik3r1, Pik3cb, Pik3ca, Pik3cd); Crkl/Crk
- Pik3r2 group -> Cdc42/125345861 [CDC42]
- Cdc42/125345861 [CDC42] -> Wasl
- Wasl -> Actr2 group (Actr2, Actr3b, Actr3, Arpc5l, Arpc5, Arpc4, Arpc3, Arpc1a, Arpc1b, Arpc2, 125352250 [ARPC1A_B])
- Actr2 group -> Actb group
- Crkl/Crk -> Dock1
- Dock1 -> Rac1/125343037 [RAC1]
- Rac1/125343037 [RAC1] -> Wasf1/Wasf2
- Wasf1/Wasf2 -> Actr2 group
- Src -> Hcls1/Cttn; Ptk2
- Hcls1/Cttn -> Dnm1/Dnm3/Dnm2
- Ptk2 -> Bcar1
- Bcar1 phosphorylates Pxn
- Pxn -> Actb group
- Fn1 -> Itga5/Itgb1
- Itga5/Itgb1 -> Ilk
- Ilk phosphorylates Pxn
- Arhgef26 -> Rhog
- Rhog -> Elmo1/Elmo2/Elmo3
- Elmo1/Elmo2/Elmo3 -> Dock1
- Rhoa/125347858 [RHOA]/125367464 [RHOA] -> Actb group
- Vcl -> Actb group

## Genes
- Pik3cb (125342393): phosphatidylinositol 4,5-bisphosphate 3-kinase catalytic subunit beta isoform [K00922; EC 2.7.1.153]
- Pik3ca (125351954): phosphatidylinositol 4,5-bisphosphate 3-kinase catalytic subunit alpha isoform [K00922; EC 2.7.1.153]
- Pik3cd (125354550): LOW QUALITY PROTEIN: phosphatidylinositol 4,5-bisphosphate 3-kinase catalytic subunit delta isoform [K00922; EC 2.7.1.153]
- Dnm1 (125349549): dynamin-1 isoform X1 [K01528; EC 3.6.5.5]
- Dnm3 (125360255): dynamin-3 isoform X1 [K01528; EC 3.6.5.5]
- Ctnnb1 (125342497): catenin beta-1 [K02105]
- Pik3r2 (125348916): phosphatidylinositol 3-kinase regulatory subunit beta [K02649]
- Pik3r3 (125355095): phosphatidylinositol 3-kinase regulatory subunit gamma [K02649]
- Pik3r1 (125367817): phosphatidylinositol 3-kinase regulatory subunit alpha isoform X1 [K02649]
- 125343037: LOW QUALITY PROTEIN: ras-related C3 botulinum toxin substrate 1-like [K04392]
- Rac1 (125366701): ras-related C3 botulinum toxin substrate 1 isoform X1 [K04392]
- 125345861: cell division control protein 42 homolog [K04393]
- Cdc42 (125354689): cell division control protein 42 homolog [K04393]
- Crkl (125349344): crk-like protein [K04438]
- Crk (125365521): adapter molecule crk isoform X1 [K04438]
- Rhoa (125342586): transforming protein RhoA [K04513]
- 125347858: transforming protein RhoA-like [K04513]
- 125367464: transforming protein RhoA-like [K04513]
- Clta (125341484): clathrin light chain A [K04644]
- Cltb (125342183): clathrin light chain B [K04645]
- Cltc (125366135): clathrin heavy chain 1 isoform X1 [K04646]
- Cbl (125349649): E3 ubiquitin-protein ligase CBL [K04707; EC 2.3.2.27]
- Met (125347055): hepatocyte growth factor receptor isoform X1 [K05099; EC 2.7.10.1]
- Cdh1 (125358251): LOW QUALITY PROTEIN: cadherin-1 [K05689]
- Ctnna1 (125340185): catenin alpha-1 isoform X1 [K05691]
- Ctnna3 (125346374): catenin alpha-3 [K05691]
- Ctnna2 (125356242): catenin alpha-2 [K05691]
- 125338676: actin, cytoplasmic 1-like [K05692]
- Actb (125338866): actin, cytoplasmic 1 [K05692]
- 125339041: actin, cytoplasmic 1-like [K05692]
- 125350357: actin, cytoplasmic 2-like isoform X1 [K05692]
- 125353241: actin, cytoplasmic 2-like [K05692]
- Actg1 (125366560): actin, cytoplasmic 2 [K05692]
- Vcl (125346479): vinculin isoform X1 [K05700]
- Src (125353459): proto-oncogene tyrosine-protein kinase Src [K05704; EC 2.7.10.2]
- Fn1 (125350332): fibronectin isoform X1 [K05717]
- Itgb1 (125366727): integrin beta-1 [K05719]
- Ptk2 (125360764): focal adhesion kinase 1 isoform X1 [K05725; EC 2.7.10.2]
- Bcar1 (125358177): LOW QUALITY PROTEIN: breast cancer anti-estrogen resistance protein 1 [K05726]
- Wasf2 (125354787): wiskott-Aldrich syndrome protein family member 2 [K05748]
- Wasf1 (125357057): wiskott-Aldrich syndrome protein family member 1 isoform X1 [K05753]
- Arpc5l (125348907): actin-related protein 2/3 complex subunit 5-like protein [K05754]
- Arpc5 (125359279): actin-related protein 2/3 complex subunit 5 [K05754]
- Arpc4 (125358803): actin-related protein 2/3 complex subunit 4 [K05755]
- Arpc3 (125349137): actin-related protein 2/3 complex subunit 3 [K05756]
- 125352250: LOW QUALITY PROTEIN: actin-related protein 2/3 complex subunit 1A-like [K05757]
- Arpc1a (125367028): actin-related protein 2/3 complex subunit 1A [K05757]
- Arpc1b (125367331): actin-related protein 2/3 complex subunit 1B [K05757]
- Arpc2 (125350315): actin-related protein 2/3 complex subunit 2 [K05758]
- Pxn (125349059): paxillin isoform X1 [K05760]
- Hcls1 (125351753): hematopoietic lineage cell-specific protein isoform X1 [K06106]
- Cttn (125361316): src substrate cortactin isoform X1 [K06106]
- Ilk (125361364): integrin-linked protein kinase [K06272; EC 2.7.11.1]
- Cav1 (125347053): caveolin-1 isoform X1 [K06278]
- Shc1 (125360001): SHC-transforming protein 1 isoform X1 [K06279]
- Itga5 (125363601): integrin alpha-5 [K06484]
- Rhog (125362283): rho-related GTP-binding protein RhoG isoform X1 [K07863]
- Gab1 (125341644): GRB2-associated-binding protein 1 isoform X1 [K09593]
- Elmo1 (125346691): engulfment and cell motility protein 1 [K12366]
- Cav2 (125347054): caveolin-2 [K12958]
- Cav3 (125358120): caveolin-3 [K12959]
- Dock1 (125345944): dedicator of cytokinesis protein 1 isoform X1 [K13708]
- Mad2l2 (125354575): mitotic spindle assembly checkpoint protein MAD2B [K13728]
- Arhgap10 (125341671): Rho GTPase-activating protein 10 [K13736]
- Septin1 (125340268): septin-1 [K13737]
- Cd2ap (125352505): CD2-associated protein isoform X1 [K13738]
- Arhgef26 (125351145): Rho guanine nucleotide exchange factor 26 [K13744]
- Septin12 (125340551): septin-12 isoform X1 [K16938]
- Septin3 (125357594): neuronal-specific septin-3 isoform X1 [K16938]
- Septin9 (125366308): septin-9 [K16938]
- Septin8 (125341875): septin-8 isoform X1 [K16939]
- Septin6 (125343478): septin-6 isoform X1 [K16939]
- Septin11 (125364660): septin-11 isoform X1 [K16939]
- 125346911: LOW QUALITY PROTEIN: septin-2-like [K16942]
- Septin2 (125350118): septin-2 [K16942]
- Actr2 (125356265): actin-related protein 2 [K17260]
- Shc2 (125347922): SHC-transforming protein 2 [K17447]
- Shc3 (125355540): SHC-transforming protein 3 [K17448]
- Shc4 (125340436): SHC-transforming protein 4 [K17449]
- Actr3b (125347342): actin-related protein 3B isoform X1 [K18584]
- Actr3 (125350761): actin-related protein 3 [K18584]
- Elmo2 (125353855): engulfment and cell motility protein 2 [K18985]
- Elmo3 (125358302): engulfment and cell motility protein 3 [K19241]
- Dnm2 (125348724): dynamin-2 isoform X1 [K23484; EC 3.6.5.5]
- Wasl (125347084): neural Wiskott-Aldrich syndrome protein [K23612]

The pathway described above: Bacterial invasion of epithelial cells - Perognathus longimembris pacificus (Pacific pocket mouse)
KEGG pathway plop05100
Class: Human Diseases > Infectious disease: bacterial

Many pathogenic bacteria can invade phagocytic and non-phagocytic cells and colonize them intracellularly, then become disseminated to other cells. Invasive bacteria induce their own uptake by non-phagocytic host cells (e.g. epithelial cells) using two mechanisms referred to as zipper model and trigger model. Listeria, Staphylococcus, Streptococcus, and Yersinia are examples of bacteria that enter using the zipper model. These bacteria express proteins on their surfaces that interact with cellular receptors, initiating signalling cascades that result in close apposition of the cellular membrane around the entering bacteria. Shigella and Salmonella are the examples of bacteria entering cells using the trigger model. These bacteria use type III secretion systems to inject protein effectors that interact with the actin cytoskeleton.
